Adenosylcobalamin biosynthesis in Methanoculleus thermophilus

Class: Cofactor biosynthesis. Proteins placed by automatic annotation (unreviewed entries).

Sub-pathway: cob(II)yrinate a,c-diamide from sirohydrochlorin (anaerobic route)
Step 1 of 10: sirohydrochlorin cobaltochelatase (EC 4.99.1.3); sirohydrochlorin nickelchelatase (EC 4.99.1.11). Genes: cbiX (SAMN04488571_10216, A0A1G8XRH9)
  Co-sirohydrochlorin + 2 H(+) = sirohydrochlorin + Co(2+) [RHEA:15893]
  Ni-sirohydrochlorin + 2 H(+) = sirohydrochlorin + Ni(2+) [RHEA:52796]
Step 6 of 10: cobalt-precorrin-5B (C(1))-methyltransferase (EC 2.1.1.195). Genes: cbiD (SAMN04488571_104162, A0A1G8ZG17)
  Co-precorrin-5B + S-adenosyl-L-methionine = Co-precorrin-6A + S-adenosyl-L-homocysteine [RHEA:26285]
Step 10 of 10: cobyrinate a,c-diamide synthase (glutamine-hydrolyzing) (EC 6.3.5.11); Ni-sirohydrochlorin a,c-diamide synthase (EC 6.3.5.12). Genes: cbiA (SAMN04488571_10219, A0A1G8XRF7), cbiA (SAMN04488571_104178, A0A1G8ZJT1)
  cob(II)yrinate + 2 L-glutamine + 2 ATP + 2 H2O = cob(II)yrinate a,c diamide + 2 L-glutamate + 2 ADP + 2 phosphate + 2 H(+) [RHEA:26289]
  Ni-sirohydrochlorin + 2 L-glutamine + 2 ATP + 2 H2O = Ni-sirohydrochlorin a,c-diamide + 2 L-glutamate + 2 ADP + 2 phosphate + 2 H(+) [RHEA:52896]

Sub-pathway: adenosylcobalamin from cob(II)yrinate a,c-diamide
Step 7 of 7: adenosylcobinamide-GDP ribazoletransferase (EC 2.7.8.26). Genes: cobS (SAMN04488571_102239, A0A1G8Y6X0)
  alpha-ribazole + adenosylcob(III)inamide-GDP = adenosylcob(III)alamin + GMP + H(+) [RHEA:16049]
  alpha-ribazole 5'-phosphate + adenosylcob(III)inamide-GDP = adenosylcob(III)alamin 5'-phosphate + GMP + H(+) [RHEA:23560]

Not placed at a step:
Other members. Genes: cobQ (SAMN04488571_101311, A0A1G8X981), SAMN04488571_104161 (A0A1G8ZFX4), SAMN04488571_104160 (A0A1G8ZG54), SAMN04488571_104163 (A0A1G8ZGB9), cbiN (SAMN04488571_104176, A0A1G8ZGV4), cbiM (SAMN04488571_104177, A0A1G8ZGX6), SAMN04488571_104158 (A0A1G8ZH85), cobD (SAMN04488571_105115, A0A1G9A0P1)
